L-serine biosynthesis in Aeromicrobium yanjiei

Class: Amino-acid biosynthesis. Proteins placed by automatic annotation (unreviewed entries).

Sub-pathway: L-serine from 3-phospho-D-glycerate
Step 1 of 3: phosphoglycerate dehydrogenase (EC 1.1.1.95); 2-oxoglutarate reductase (EC 1.1.1.399). Genes: serA (GEV26_17545, A0A5Q2MNX2)
  (2R)-3-phosphoglycerate + NAD(+) = 3-phosphooxypyruvate + NADH + H(+) [RHEA:12641]
  (R)-2-hydroxyglutarate + NAD(+) = 2-oxoglutarate + NADH + H(+) [RHEA:49612]
Step 2 of 3: phosphoserine transaminase (EC 2.6.1.52). Genes: serC (GEV26_14280, A0A5Q2MIF8)
  O-phospho-L-serine + 2-oxoglutarate = 3-phosphooxypyruvate + L-glutamate [RHEA:14329]
  4-(phosphooxy)-L-threonine + 2-oxoglutarate = (R)-3-hydroxy-2-oxo-4-phosphooxybutanoate + L-glutamate [RHEA:16573]
Step 3 of 3: phosphoserine phosphatase (EC 3.1.3.3). Genes: serB (GEV26_08130, A0A5Q2MI38)
  O-phospho-D-serine + H2O = D-serine + phosphate [RHEA:24873]
  O-phospho-L-serine + H2O = L-serine + phosphate [RHEA:21208]
